A KEGG organism pathway
Organism: Hydrogenophaga pseudoflava (Prokaryotes > Bacteria > Betaproteobacteria > Hydrogenophaga)
Derived from the reference map by orthology, which does not show that the pathway is active here.

[Reaction sequence 1]
1. L-Aspartate => Iminoaspartate. L-Aspartate + Oxygen <=> Iminoaspartate + Hydrogen peroxide (R00481, EC 1.4.3.16). Catalysed by L-aspartate oxidase: nadB (HPF_06640).
2. Iminoaspartate => Quinolinate. Quinolinate + 2 H2O + Orthophosphate <=> Iminoaspartate + Glycerone phosphate (R04292, EC 2.5.1.72). Catalysed by quinolinate synthase: nadA (HPF_05005).
3. Quinolinate => Nicotinate D-ribonucleotide. Nicotinate D-ribonucleotide + Diphosphate + CO2 <=> Quinolinate + 5-Phospho-alpha-D-ribose 1-diphosphate (R03348, EC 2.4.2.19). Catalysed by nicotinate-nucleotide pyrophosphorylase (carboxylating): nadC (HPF_05000).
4. Nicotinate D-ribonucleotide <=> Deamino-NAD+. ATP + Nicotinate D-ribonucleotide <=> Diphosphate + Deamino-NAD+ (R03005, EC 2.7.7.1, 2.7.7.18). Catalysed by nicotinate-nucleotide adenylyltransferase: nadD (HPF_13420); bifunctional NMN adenylyltransferase/nudix hydrolase: HPF_00050.
5. Deamino-NAD+ => NAD+. ATP + Deamino-NAD+ + L-Glutamine + H2O <=> AMP + Diphosphate + NAD+ + L-Glutamate (R00257, EC 6.3.5.1). Catalysed by NAD+ synthase (glutamine-hydrolysing): nadE1 (HPF_00055), nadE2 (HPF_14175).

[Further reactions]
* 2,5-Dihydroxypyridine => N-Formylmaleamic acid. 2,5-Dihydroxypyridine + Oxygen <=> N-Formylmaleamic acid (R09125, EC 1.13.11.9). Catalysed by 2,5-dihydroxypyridine 5,6-dioxygenase: nicX (HPF_00905).
* Succinate semialdehyde => Succinate. Succinate semialdehyde + NAD+ + H2O <=> Succinate + NADH + H+ (R00713, EC 1.2.1.16). Catalysed by succinate-semialdehyde dehydrogenase / glutarate-semialdehyde dehydrogenase: araE (HPF_05395), gabD (HPF_16440).
* Succinate semialdehyde => Succinate. Succinate semialdehyde + NADP+ + H2O <=> Succinate + NADPH + H+ (R00714, EC 1.2.1.16, 1.2.1.79). Catalysed by succinate-semialdehyde dehydrogenase / glutarate-semialdehyde dehydrogenase: araE, gabD.
* Nicotinate D-ribonucleotide <=> Nicotinate. Nicotinate D-ribonucleotide + Diphosphate + ADP + Orthophosphate <=> Nicotinate + 5-Phospho-alpha-D-ribose 1-diphosphate + ATP + H2O + H+ (R01724, EC 6.3.4.21). Catalysed by nicotinate phosphoribosyltransferase: pncB2 (HPF_00060).
* Nicotinate D-ribonucleotide => Nicotinate D-ribonucleoside. Nicotinate D-ribonucleotide + H2O <=> Nicotinate D-ribonucleoside + Orthophosphate (R03346, EC 3.1.3.5). Catalysed by 5'-nucleotidase: HPF_20110; 5'/3'-nucleotidase: surE (HPF_09760).
* Nicotinamide D-ribonucleotide <=> NAD+. ATP + Nicotinamide D-ribonucleotide <=> Diphosphate + NAD+ (R00137, EC 2.7.7.1, 2.7.7.18). Catalysed by nicotinate-nucleotide adenylyltransferase: nadD; bifunctional NMN adenylyltransferase/nudix hydrolase: HPF_00050.
* NAD+ => NADP+. ATP + NAD+ <=> ADP + NADP+ (R00104, EC 2.7.1.23). Catalysed by NAD+ kinase: ppnK (HPF_06610).
* NAD+ <=> NADP+. NADPH + NAD+ + H+ <=> NADP+ + NADH + H+ (R13176, EC 7.1.1.1). Catalysed by proton-translocating NAD(P)+ transhydrogenase subunit alpha: pntA (HPF_21995); proton-translocating NAD(P)+ transhydrogenase subunit beta: pntB (HPF_21990).
* Nicotinamide D-ribonucleotide => Nicotinate D-ribonucleotide. Nicotinamide D-ribonucleotide + H2O <=> Nicotinate D-ribonucleotide + Ammonia (R02322, EC 3.5.1.42). Catalysed by nicotinamide-nucleotide amidase: pncC (HPF_21655).
* Nicotinamide D-ribonucleotide => Nicotinamide-beta-riboside. Nicotinamide D-ribonucleotide + H2O <=> Nicotinamide-beta-riboside + Orthophosphate (R02323, EC 3.1.3.5). Catalysed by 5'-nucleotidase: HPF_20110; 5'/3'-nucleotidase: surE.

The pathway described above: Nicotinate and nicotinamide metabolism - Hydrogenophaga pseudoflava
KEGG pathway hpse00760
Class: Metabolism > Metabolism of cofactors and vitamins

[Modules complete in this genome]
* NAD biosynthesis, aspartate => quinolinate => NAD (M00115)
